Protein biosynthesis > ribosome biogenesis > small ribosomal subunit (SSU) > SSU proteome > component RPS23
Beta vulgaris, MapMan bin assignment (PLAZA 5.0)

Identifier: 17.1.3.1.24
Parent bin: Protein biosynthesis > ribosome biogenesis > small ribosomal subunit (SSU) > SSU proteome

Genes assigned to this bin (1):
- EL10Ac7g17352
